UMP biosynthesis via de novo pathway in Streptomyces azureus

Class: Pyrimidine metabolism. Proteins placed by automatic annotation (unreviewed entries).

Sub-pathway: (S)-dihydroorotate from bicarbonate
Step 1 of 3: carbamoyl-phosphate synthase (glutamine-hydrolyzing) (EC 6.3.5.5); glutaminase (EC 3.5.1.2). Genes: carA (SAZU_5384, A0A0K8PRP8)
  hydrogencarbonate + L-glutamine + 2 ATP + H2O = carbamoyl phosphate + L-glutamate + 2 ADP + phosphate + 2 H(+) [RHEA:18633]
  L-glutamine + H2O = L-glutamate + NH4(+) [RHEA:15889]
Step 1 of 3: carbamoyl-phosphate synthase (glutamine-hydrolyzing) (EC 6.3.5.5); carbamoyl-phosphate synthase (ammonia) (EC 6.3.4.16). Genes: SAZU_1729 (A0A0K8PGI0)
  hydrogencarbonate + L-glutamine + 2 ATP + H2O = carbamoyl phosphate + L-glutamate + 2 ADP + phosphate + 2 H(+) [RHEA:18633]
  hydrogencarbonate + NH4(+) + 2 ATP = carbamoyl phosphate + 2 ADP + phosphate + 2 H(+) [RHEA:18029]
Step 2 of 3: aspartate carbamoyltransferase (EC 2.1.3.2). Genes: pyrB (SAZU_5387, A0A0K8PSV7)
  carbamoyl phosphate + L-aspartate = N-carbamoyl-L-aspartate + phosphate + H(+) [RHEA:20013]
Step 3 of 3: dihydroorotase (EC 3.5.2.3). Genes: pyrC (SAZU_5386, A0A0K8PS28)
  (S)-dihydroorotate + H2O = N-carbamoyl-L-aspartate + H(+) [RHEA:24296]

Sub-pathway: orotate from (S)-dihydroorotate (quinone route)
Step 1 of 1: dihydroorotate dehydrogenase (quinone) (EC 1.3.5.2). Genes: pyrD (SAZU_1728, A0A0K8PGH9)
  (S)-dihydroorotate + a quinone = orotate + a quinol [RHEA:30187]

Sub-pathway: UMP from orotate
Step 1 of 2: orotate phosphoribosyltransferase (EC 2.4.2.10). Genes: pyrE (SAZU_0228, A0A0K8PCM1)
  orotidine 5'-phosphate + diphosphate = orotate + 5-phospho-alpha-D-ribose 1-diphosphate [RHEA:10380]
Step 2 of 2: orotidine-5'-phosphate decarboxylase (EC 4.1.1.23). Genes: pyrF (SAZU_1727, A0A0K8PGH3)
  orotidine 5'-phosphate + H(+) = UMP + CO2 [RHEA:11596]
